A KEGG organism pathway
Organism: Protobothrops mucrosquamatus (Taiwan habu) (Eukaryotes > Animals > Reptiles > Squamata)
Derived from the reference map by orthology, which does not show that the pathway is active here.

Reactions
* Malonyl-[acp] methyl ester => 3-Ketoglutaryl-[acp] methyl ester. Malonyl-[acp] methyl ester + Malonyl-[acyl-carrier protein] <=> 3-Ketoglutaryl-[acp] methyl ester + CO2 + Acyl-carrier protein (R10115, EC 2.3.1.179). Catalysed by 3-oxoacyl-[acyl-carrier-protein] synthase II: OXSM (107283773).
* Glutaryl-[acp] methyl ester => 3-Ketopimeloyl-[acp] methyl ester. Glutaryl-[acp] methyl ester + Malonyl-[acyl-carrier protein] <=> 3-Ketopimeloyl-[acp] methyl ester + CO2 + Acyl-carrier protein (R10119, EC 2.3.1.179). Catalysed by 3-oxoacyl-[acyl-carrier-protein] synthase II: OXSM.
* Biotin => Biotinyl-5'-AMP. ATP + Biotin <=> Diphosphate + Biotinyl-5'-AMP (R01074, EC 6.3.4.10, 6.3.4.11, 6.3.4.15, 6.3.4.9). Catalysed by biotin---protein ligase: HLCS (107296825).
* Biotinyl-5'-AMP => Holo-[carboxylase]. Biotinyl-5'-AMP + Apo-[carboxylase] <=> AMP + Holo-[carboxylase] (R05145, EC 6.3.4.10, 6.3.4.11, 6.3.4.15, 6.3.4.9). Catalysed by biotin---protein ligase: HLCS.
* Biocytin => L-Lysine + Biotin. Biocytin + H2O <=> Biotin + L-Lysine (R01077, EC 3.5.1.12). Catalysed by biotinidase: BTD (107282909).

The pathway described above: Biotin metabolism - Protobothrops mucrosquamatus (Taiwan habu)
KEGG pathway pmur00780
Class: Metabolism > Metabolism of cofactors and vitamins
